Isopentenyl diphosphate biosynthesis via DXP pathway in Paramagnetospirillum marisnigri

Class: Isoprenoid biosynthesis. Proteins placed by automatic annotation (unreviewed entries).

Sub-pathway: isopentenyl diphosphate from 1-deoxy-D-xylulose 5-phosphate
Step 1 of 6: 1-deoxy-D-xylulose-5-phosphate reductoisomerase (EC 1.1.1.267). Genes: dxr (A6A04_08710, A0A178M5X5)
  2-C-methyl-D-erythritol 4-phosphate + NADP(+) = 1-deoxy-D-xylulose 5-phosphate + NADPH + H(+) [RHEA:13717]
Step 3 of 6: 4-(cytidine 5'-diphospho)-2-C-methyl-D-erythritol kinase (EC 2.7.1.148). Genes: ispE (A6A04_00095, A0A178MRM5)
  4-CDP-2-C-methyl-D-erythritol + ATP = 4-CDP-2-C-methyl-D-erythritol 2-phosphate + ADP + H(+) [RHEA:18437]
Step 4 of 6: 2-C-methyl-D-erythritol 2,4-cyclodiphosphate synthase (EC 4.6.1.12); 2-C-methyl-D-erythritol 4-phosphate cytidylyltransferase (EC 2.7.7.60). Genes: ispDF (A6A04_08480, A0A178M5T1)
  4-CDP-2-C-methyl-D-erythritol 2-phosphate = 2-C-methyl-D-erythritol 2,4-cyclic diphosphate + CMP [RHEA:23864]
  2-C-methyl-D-erythritol 4-phosphate + CTP + H(+) = 4-CDP-2-C-methyl-D-erythritol + diphosphate [RHEA:13429]
Step 5 of 6: (E)-4-hydroxy-3-methylbut-2-enyl-diphosphate synthase (flavodoxin) (EC 1.17.7.3). Genes: ispG (A6A04_04850, A0A178MHJ0)
  (2E)-4-hydroxy-3-methylbut-2-enyl diphosphate + oxidized [flavodoxin] + H2O + 2 H(+) = 2-C-methyl-D-erythritol 2,4-cyclic diphosphate + reduced [flavodoxin] [RHEA:43604]
Step 6 of 6: 4-hydroxy-3-methylbut-2-enyl diphosphate reductase (EC 1.17.7.4). Genes: ispH (A6A04_05530, A0A178MDI2)
  isopentenyl diphosphate + 2 oxidized [2Fe-2S]-[ferredoxin] + H2O = (2E)-4-hydroxy-3-methylbut-2-enyl diphosphate + 2 reduced [2Fe-2S]-[ferredoxin] + 2 H(+) [RHEA:24488]
  dimethylallyl diphosphate + 2 oxidized [2Fe-2S]-[ferredoxin] + H2O = (2E)-4-hydroxy-3-methylbut-2-enyl diphosphate + 2 reduced [2Fe-2S]-[ferredoxin] + 2 H(+) [RHEA:24825]
